Organism: Chlamydomonas eustigma. Proteins placed by automatic annotation (unreviewed entries).

Other members. Genes: CEUSTIGMA_g1797.t1 (A0A250WU47)

Pathway: L-phenylalanine biosynthesis (amino-acid biosynthesis) in Chlamydomonas eustigma.
